# Biosynthesis of siderophore group nonribosomal peptides - Klebsiella terrigena
KEGG pathway rtg01053
Organism: Klebsiella terrigena (Prokaryotes > Bacteria > Enterobacteria > Klebsiella)
The steps and any description are KEGG's general ones. This genome's genes are matched to them by orthology.
Class: Metabolism > Metabolism of terpenoids and polyketides

Reactions
* Chorismate <=> Isochorismate (R01717, EC 5.4.4.2). Catalysed by isochorismate synthase: entC_2 (NCTC13098_05433); menaquinone-specific isochorismate synthase: menF (NCTC13098_02009).
* Isochorismate => (2S,3S)-2,3-Dihydro-2,3-dihydroxybenzoate. Isochorismate + H2O <=> (2S,3S)-2,3-Dihydro-2,3-dihydroxybenzoate + Pyruvate (R03037, EC 3.3.2.1). Catalysed by bifunctional isochorismate lyase / aryl carrier protein: entB (NCTC13098_05428).
* (2S,3S)-2,3-Dihydro-2,3-dihydroxybenzoate => 2,3-Dihydroxybenzoate. (2S,3S)-2,3-Dihydro-2,3-dihydroxybenzoate + NAD+ <=> 2,3-Dihydroxybenzoate + NADH + H+ (R01505, EC 1.3.1.28). Catalysed by 2,3-dihydro-2,3-dihydroxybenzoate dehydrogenase: entA_2 (NCTC13098_05427).
* 2,3-Dihydroxybenzoate => Enterochelin. 6 ATP + 3 2,3-Dihydroxybenzoate + 3 L-Serine <=> Enterochelin + 6 AMP + 6 Diphosphate (R07644, EC 6.3.2.14). Catalysed by bifunctional isochorismate lyase / aryl carrier protein: entB; enterobactin synthetase component D / holo-[acyl-carrier protein] synthase: NCTC13098_05447; L-serine---[L-seryl-carrier protein] ligase: entF_1 (NCTC13098_05440), entF_2 (NCTC13098_05441).
* Isochorismate => Salicylate. Isochorismate <=> Salicylate + Pyruvate (R06602, EC 4.2.99.21). Catalysed by isochorismate pyruvate lyase: pchB (NCTC13098_03513).

Other genes on the map
* /: holo-[acyl-carrier protein] synthase [EC:6.3.2.14 2.7.8.7]
* entH (NCTC13098_05425): Proofreading thioesterase EntH [K24147]
